Target: Myh8
Organism: Mus musculus (translated from human by orthology)
Identifier: P13542
Protein name: Myosin-8

Regulation collected from pathway and interaction resources:
- Signalling regulators without a cited paper, each activates Myh8: Cdc42bpa, Ppp1r12a, Rock1, Rock2 [Wang]
- Ar (Androgen receptor) regulates transcription of Myh8 [HTRIdb; PMID 20610535]